CTP biosynthesis via de novo pathway in Phycicoccus endophyticus

Class: Pyrimidine metabolism. Proteins placed by automatic annotation (unreviewed entries).

Sub-pathway: UDP from UMP (UMPK route)
Step 1 of 1: UMP kinase (EC 2.7.4.22). Genes: pyrH (H9L10_07955, A0A7G9R5W3)
  UMP + ATP = UDP + ADP [RHEA:24400]

Sub-pathway: CTP from UDP
Step 2 of 2: CTP synthase (glutamine hydrolyzing) (EC 6.3.4.2). Genes: pyrG (H9L10_05045, A0A7G9R462)
  UTP + L-glutamine + ATP + H2O = CTP + L-glutamate + ADP + phosphate + 2 H(+) [RHEA:26426]
  UTP + NH4(+) + ATP = CTP + ADP + phosphate + 2 H(+) [RHEA:16597]
  L-glutamine + H2O = L-glutamate + NH4(+) [RHEA:15889]
